# Xylene degradation - Sutcliffiella cohnii
KEGG pathway bcoh00622
Organism: Sutcliffiella cohnii (Prokaryotes > Bacteria > Bacilli > Sutcliffiella)
The steps and any description are KEGG's general ones. This genome's genes are matched to them by orthology.
Only part of this genome's gene assignments is listed here.
Class: Metabolism > Xenobiotics biodegradation and metabolism

## Reactions
* 4-Methylbenzyl alcohol => p-Tolualdehyde. 4-Methylbenzyl alcohol + NAD+ <=> p-Tolualdehyde + NADH + H+ (R05282, EC 1.1.1.90). Catalysed by aryl-alcohol dehydrogenase: BC6307_06625.
* 2-Methylbenzyl alcohol => 2-Methylbenzaldehyde. 2-Methylbenzyl alcohol + NAD+ <=> 2-Methylbenzaldehyde + NADH + H+ (R05348, EC 1.1.1.90). Catalysed by aryl-alcohol dehydrogenase: BC6307_06625.
* 3-Methylbenzyl alcohol => 3-Methylbenzaldehyde. 3-Methylbenzyl alcohol + NAD+ <=> 3-Methylbenzaldehyde + NADH + H+ (R05347, EC 1.1.1.90). Catalysed by aryl-alcohol dehydrogenase: BC6307_06625.
* 4-Methylcatechol => 2-Hydroxy-5-methyl-cis,cis-muconic semialdehyde. 4-Methylcatechol + Oxygen <=> 2-Hydroxy-5-methyl-cis,cis-muconic semialdehyde (R05295, EC 1.13.11.2). Catalysed by catechol 2,3-dioxygenase: BC6307_00285, BC6307_24070.
* 2,3-Dihydroxytoluene => 2-Hydroxy-6-keto-2,4-heptadienoate. 2,3-Dihydroxytoluene + Oxygen <=> 2-Hydroxy-6-keto-2,4-heptadienoate (R04089, EC 1.13.11.2). Catalysed by catechol 2,3-dioxygenase: BC6307_00285, BC6307_24070.
